A KEGG organism pathway
Organism: Enterobacter sichuanensis (Prokaryotes > Bacteria > Enterobacteria > Enterobacter)
Genes are placed on KEGG's reference pathway by orthology. The organism may not use every step.

[Reaction sequence 1]
Step 1: D-Galactose <=> alpha-D-Galactose (R10619, EC 5.1.3.3). Catalysed by aldose 1-epimerase: galM (C1N69_06540).
Step 2: alpha-D-Galactose => alpha-D-Galactose 1-phosphate. ATP + alpha-D-Galactose <=> ADP + alpha-D-Galactose 1-phosphate (R01092, EC 2.7.1.6). Catalysed by galactokinase: C1N69_06545.
Step 3: alpha-D-Galactose 1-phosphate + UDP-glucose <=> UDP-alpha-D-galactose + D-Glucose 1-phosphate. UDP-glucose + alpha-D-Galactose 1-phosphate <=> D-Glucose 1-phosphate + UDP-alpha-D-galactose (R00955, EC 2.7.7.12). Catalysed by UDPglucose--hexose-1-phosphate uridylyltransferase: C1N69_06550.
Step 4: UDP-alpha-D-galactose <=> UDP-glucose. UDP-glucose <=> UDP-alpha-D-galactose (R00291, EC 5.1.3.2). Catalysed by UDP-glucose 4-epimerase: galE (C1N69_06555), galE (C1N69_14890).

[Reaction sequence 2]
Step 1: D-Galactonate => 2-Dehydro-3-deoxy-D-galactonate. D-Galactonate <=> 2-Dehydro-3-deoxy-D-galactonate + H2O (R03033, EC 4.2.1.6). Catalysed by galactonate dehydratase: C1N69_00055.
Step 2: 2-Dehydro-3-deoxy-D-galactonate => 2-Dehydro-3-deoxy-6-phospho-D-galactonate. ATP + 2-Dehydro-3-deoxy-D-galactonate <=> ADP + 2-Dehydro-3-deoxy-6-phospho-D-galactonate (R03387, EC 2.7.1.58). Catalysed by 2-dehydro-3-deoxygalactonokinase: C1N69_00045.
Step 3: 2-Dehydro-3-deoxy-6-phospho-D-galactonate => D-Glyceraldehyde 3-phosphate. 2-Dehydro-3-deoxy-6-phospho-D-galactonate <=> Pyruvate + D-Glyceraldehyde 3-phosphate (R01064, EC 4.1.2.21). Catalysed by 2-dehydro-3-deoxyphosphogalactonate aldolase: C1N69_00050.
Step 4: D-Glyceraldehyde 3-phosphate => 3-Phospho-D-glyceroyl phosphate. D-Glyceraldehyde 3-phosphate + Orthophosphate + NAD+ <=> 3-Phospho-D-glyceroyl phosphate + NADH + H+ (R01061, EC 1.2.1.12). Catalysed by glyceraldehyde 3-phosphate dehydrogenase (phosphorylating): C1N69_09040, gap (C1N69_10835), gap (C1N69_13355).
Step 5: 3-Phospho-D-glyceroyl phosphate => 3-Phospho-D-glycerate. ATP + 3-Phospho-D-glycerate <=> ADP + 3-Phospho-D-glyceroyl phosphate (R01512, EC 2.7.2.3). Catalysed by phosphoglycerate kinase: C1N69_18900.

[Further reactions]
D-Tagatose 6-phosphate <=> D-Tagatose 1,6-bisphosphate. D-Tagatose 6-phosphate + ATP <=> D-Tagatose 1,6-bisphosphate + ADP (R03236, EC 2.7.1.11). Catalysed by 6-phosphofructokinase 1: pfkA (C1N69_22565); 6-phosphofructokinase 2: C1N69_09275.
D-Tagatose 1,6-bisphosphate <=> Glycerone phosphate + D-Glyceraldehyde 3-phosphate (R01069, EC 4.1.2.40). Catalysed by tagatose 1,6-diphosphate aldolase GatY/KbaY: kbaY (C1N69_20130); D-tagatose-1,6-bisphosphate aldolase subunit GatZ/KbaZ: C1N69_20095.
D-Tagatose 6-phosphate <=> D-Tagatose 1,6-bisphosphate. CTP + D-Tagatose 6-phosphate <=> CDP + D-Tagatose 1,6-bisphosphate (R03237, EC 2.7.1.11). Catalysed by 6-phosphofructokinase 1: pfkA; 6-phosphofructokinase 2: C1N69_09275.
D-Tagatose 6-phosphate <=> D-Tagatose 1,6-bisphosphate. UTP + D-Tagatose 6-phosphate <=> UDP + D-Tagatose 1,6-bisphosphate (R03238, EC 2.7.1.11). Catalysed by 6-phosphofructokinase 1: pfkA; 6-phosphofructokinase 2: C1N69_09275.
D-Tagatose 6-phosphate <=> D-Tagatose 1,6-bisphosphate. ITP + D-Tagatose 6-phosphate <=> IDP + D-Tagatose 1,6-bisphosphate (R03239, EC 2.7.1.11). Catalysed by 6-phosphofructokinase 1: pfkA; 6-phosphofructokinase 2: C1N69_09275.
Lactose => alpha-D-Glucose + D-Galactose. Lactose + H2O <=> alpha-D-Glucose + D-Galactose (R01678, EC 3.2.1.23). Catalysed by beta-galactosidase: lacZ (C1N69_05085).
alpha-D-Glucose <=> alpha-D-Glucose 6-phosphate. ATP + alpha-D-Glucose <=> ADP + alpha-D-Glucose 6-phosphate (R01786, EC 2.7.1.2). Catalysed by glucokinase: C1N69_16190.
Galactan => D-Galactose. Galactan + H2O <=> D-Galactose + Galactan (R01105, EC 3.2.1.23). Catalysed by beta-galactosidase: lacZ; beta-galactosidase: C1N69_08180.
alpha-D-Galactosyl-(1->3)-1D-myo-inositol <=> D-Galactose + myo-Inositol. alpha-D-Galactosyl-(1->3)-1D-myo-inositol + H2O <=> myo-Inositol + D-Galactose (R01194, EC 3.2.1.22). Catalysed by alpha-galactosidase: C1N69_22610.
Raffinose => Sucrose. Raffinose + H2O <=> D-Galactose + Sucrose (R01103, EC 3.2.1.22). Catalysed by alpha-galactosidase: C1N69_22610.
Sucrose => D-Glucose + D-Fructose. Sucrose + H2O <=> D-Fructose + D-Glucose (R00801, EC 3.2.1.20, 3.2.1.26). Catalysed by alpha-glucosidase: C1N69_04760, C1N69_06925; beta-fructofuranosidase: C1N69_11480, C1N69_15195.
Raffinose => Melibiose. Raffinose + H2O <=> Melibiose + D-Fructose (R02410, EC 3.2.1.26). Catalysed by beta-fructofuranosidase: C1N69_11480, C1N69_15195.
Melibiose => D-Galactose + D-Glucose. Melibiose + H2O <=> D-Galactose + D-Glucose (R01101, EC 3.2.1.22). Catalysed by alpha-galactosidase: C1N69_22610.
Stachyose => D-Galactose + Raffinose. Stachyose + H2O <=> Raffinose + D-Galactose (R03634, EC 3.2.1.22). Catalysed by alpha-galactosidase: C1N69_22610.
Stachyose => D-Gal alpha 1->6D-Gal alpha 1->6D-Glucose. Stachyose + H2O <=> D-Gal alpha 1->6D-Gal alpha 1->6D-Glucose + D-Fructose (R03635, EC 3.2.1.26). Catalysed by beta-fructofuranosidase: C1N69_11480, C1N69_15195.
D-Gal alpha 1->6D-Gal alpha 1->6D-Glucose => Melibiose + D-Galactose. D-Gal alpha 1->6D-Gal alpha 1->6D-Glucose + H2O <=> D-Galactose + Melibiose (R05549, EC 3.2.1.22). Catalysed by alpha-galactosidase: C1N69_22610.
D-Glucose 1-phosphate <=> UDP-glucose. UTP + D-Glucose 1-phosphate <=> Diphosphate + UDP-glucose (R00289, EC 2.7.7.9). Catalysed by UTP--glucose-1-phosphate uridylyltransferase: C1N69_12705, C1N69_14945.
D-Glucose 1-phosphate <=> alpha-D-Glucose 6-phosphate (R00959, EC 5.4.2.2). Catalysed by phosphoglucomutase: C1N69_06290.
3-beta-D-Galactosyl-sn-glycerol <=> Glycerol + D-Galactose. 3-beta-D-Galactosyl-sn-glycerol + H2O <=> D-Galactose + Glycerol (R01104, EC 3.2.1.22). Catalysed by alpha-galactosidase: C1N69_22610.
Epimelibiose <=> D-Mannose + D-Galactose. Epimelibiose + H2O <=> D-Mannose + D-Galactose (R01329, EC 3.2.1.22). Catalysed by alpha-galactosidase: C1N69_22610.
Melibiitol <=> D-Sorbitol + D-Galactose. Melibiitol + H2O <=> D-Sorbitol + D-Galactose (R02926, EC 3.2.1.22). Catalysed by alpha-galactosidase: C1N69_22610.
N-Acetyl-D-galactosamine => N-Acetyl-D-galactosamine 6-phosphate. N-Acetyl-D-galactosamine + Protein N(pi)-phospho-L-histidine <=> N-Acetyl-D-galactosamine 6-phosphate + Protein histidine (R08366, EC 2.7.1.-). Catalysed by N-acetylgalactosamine PTS system EIIA component: C1N69_20115; N-acetylgalactosamine PTS system EIIB component: C1N69_20100; N-acetylgalactosamine PTS system EIIC component: C1N69_20105; N-acetylgalactosamine PTS system EIID component: C1N69_20110.
N-Acetyl-D-galactosamine 6-phosphate => D-Galactosamine 6-phosphate. N-Acetyl-D-galactosamine 6-phosphate + H2O <=> D-Galactosamine 6-phosphate + Acetate (R05168, EC 3.5.1.-). Catalysed by N-acetylgalactosamine-6-phosphate deacetylase: nagA (C1N69_20120).
D-Galactosamine 6-phosphate => D-Tagatose 6-phosphate. D-Galactosamine 6-phosphate + H2O <=> D-Tagatose 6-phosphate + Ammonia (R08365, EC 3.5.99.-). Catalysed by D-galactosamine 6-phosphate deaminase/isomerase: C1N69_20125.
D-Galactosamine => D-Galactosamine 6-phosphate. D-Galactosamine + Protein N(pi)-phospho-L-histidine <=> D-Galactosamine 6-phosphate + Protein histidine (R08367, EC 2.7.1.-). Catalysed by N-acetylgalactosamine PTS system EIIA component: C1N69_20115.

This pathway is Galactose metabolism - Enterobacter sichuanensis.
KEGG pathway esh00052
Class: Metabolism > Carbohydrate metabolism

[Modules complete in this genome]
Galactonate degradation, De Ley-Doudoroff pathway, galactonate => glycerate-3P (M00552)
Galactose degradation, Leloir pathway, galactose => alpha-D-glucose-1P (M00632)
UDP-Gal biosynthesis, Gal => UDP-Gal (M00554)
